One subsystem of EMBL GEMs Nocardia arthritidis NBRC 100137, a genome-scale metabolic model of Nocardia arthritidis NBRC 100137: 18 reactions and 21 genes.
The model file names no subsystems; reactions are grouped by the subsystem or pathway that their identifiers have in BiGG, VMH, KEGG or MetaCyc, so a group may be only a fragment of its pathway.

- H2O + (S)-3-Hydroxyisobutyryl-CoA => CoA + H+ + 3-Hydroxy-2-methylpropanoate in the cytosol. 3-hydroxyisobutyryl-CoA hydrolase (EC 3.1.2.4), encoded by WP_063051393.1 or WP_084467069.1.
- NAD+ + 3-Hydroxy-2-methylpropanoate => H+ + NADH + (S)-Methylmalonate semialdehyde in the cytosol. 3-hydroxyisobutyrate dehydrogenase (EC 1.1.1.35), encoded by WP_063051770.1.
- H+ + 2 Pyruvate => (S)-2-Acetolactate + CO2 in the cytosol. Acetolactate synthase (EC 2.2.1.6), encoded by WP_039799659.1 and WP_063048537.1.
- O2 + 2 Isobutyryl-CoA => 2 H2O + 2 2-Methylprop-2-enoyl-CoA in the cytosol. Acyl CoA dehydrogenase  isobutyryl CoA (EC 1.3.99.2), encoded by WP_063049927.1 or WP_063052464.1.
- (R)-2,3-Dihydroxy-3-methylbutanoate => 3-Methyl-2-oxobutanoate + H2O in the cytosol. Dihydroxy-acid dehydratase (2,3-dihydroxy-3-methylbutanoate) (EC 4.2.1.9), encoded by WP_063048539.1 or WP_063051119.1 or WP_063051385.1.
- 3-Methyl-2-oxobutanoate + Acetyl-CoA + H2O => 3-Carboxy-3-hydroxy-4-methylpentanoate + CoA + H+ in the cytosol. 2-isopropylmalate synthase (EC 2.3.3.13), encoded by WP_063052061.1 or WP_084467134.1.
- 2-Isopropylmaleate + H2O <=> 3-Carboxy-3-hydroxy-4-methylpentanoate in the cytosol. 2-isopropylmalate hydratase (EC 4.2.1.33), encoded by WP_040868414.1 and WP_063050625.1.
- 2-Oxoglutarate + L-Valine <=> 3-Methyl-2-oxobutanoate + L-Glutamate in the cytosol. Valine transaminase (EC 2.6.1.6), encoded by WP_063052050.1 or WP_063053596.1.
- 2-Oxoglutarate + L-Isoleucine <=> (S)-3-Methyl-2-oxopentanoate + L-Glutamate in the cytosol. Isoleucine transaminase (EC 2.6.1.42), encoded by WP_063052050.1 or WP_063053596.1.
- 2-Oxoglutarate + L-Leucine <=> 4-Methyl-2-oxopentanoate + L-Glutamate in the cytosol. Leucine transaminase (EC 2.6.1.67), encoded by WP_063052050.1 or WP_063053596.1.
- 4-Methyl-2-oxopentanoate + L-Glutamate => 2-Oxoglutarate + L-Leucine in the cytosol. Leucine transaminase (irreversible) (EC 2.6.1.67), encoded by WP_063052050.1.
- 3-Carboxy-2-hydroxy-4-methylpentanoate + NAD+ => 3-Carboxy-4-methyl-2-oxopentanoate + H+ + NADH in the cytosol. 3-isopropylmalate dehydrogenase (EC 1.1.1.85), encoded by WP_063050619.1.
- 3-Carboxy-4-methyl-2-oxopentanoate + H+ => 4-Methyl-2-oxopentanoate + CO2 in the cytosol. 2-Oxo-4-methyl-3-carboxypentanoate decarboxylation (EC 1.1.1.85), spontaneous (no gene).
- 3-Carboxy-2-hydroxy-4-methylpentanoate <=> 2-Isopropylmaleate + H2O in the cytosol. 3-isopropylmalate dehydratase (EC 4.2.1.33), encoded by WP_040868414.1 and WP_063050625.1.
- L-Threonine => 2-Oxobutanoate + Ammonium in the cytosol. L-threonine deaminase (EC 4.3.1.19), encoded by WP_063050452.1 or WP_063050611.1 or WP_084467215.1.
- 2-Oxobutanoate + H+ + Pyruvate => (S)-2-Aceto-2-hydroxybutanoate + CO2 in the cytosol. 2-aceto-2-hydroxybutanoate synthase (EC 2.2.1.6), no gene assigned.
- (S)-2-Aceto-2-hydroxybutanoate + H+ + NADPH <=> (R)-2,3-Dihydroxy-3-methylpentanoate + NADP+ in the cytosol. Ketol-acid reductoisomerase (2-Acetolactate) (EC 1.1.1.86), encoded by WP_063048733.1.
- (R)-2,3-Dihydroxy-3-methylpentanoate => (S)-3-Methyl-2-oxopentanoate + H2O in the cytosol. Dihydroxy-acid dehydratase (2,3-dihydroxy-3-methylpentanoate) (EC 4.2.1.9), encoded by WP_063048539.1 or WP_063051119.1.

Subsystem: Valine, leucine, and isoleucine metabolism